Cyanoamino acid metabolism - Pseudomonas amygdali
KEGG pathway pamg00460
Organism: Pseudomonas amygdali (Prokaryotes > Bacteria > other Gammaproteobacteria > Pseudomonas)
The steps and any description are KEGG's general ones. This genome's genes are matched to them by orthology.
Class: Metabolism > Metabolism of other amino acids

## Reactions
- Formamide => Ammonia. Formamide + H2O <=> Formate + Ammonia (R00524, EC 3.5.1.49). Catalysed by formamidase: amiF (BKM19_008715).
- L-Asparagine => L-Aspartate. L-Asparagine + H2O <=> L-Aspartate + Ammonia (R00485, EC 3.5.1.1). Catalysed by L-asparaginase: BKM19_029235.
- 3-Cyano-L-alanine => gamma-Glutamyl-beta-cyanoalanine. 3-Cyano-L-alanine + L-Glutamate <=> gamma-Glutamyl-beta-cyanoalanine + H2O (R03970, EC 2.3.2.2). Catalysed by gamma-glutamyltranspeptidase / glutathione hydrolase: ggt (BKM19_005150).
- 3-Aminopropiononitrile => gamma-Glutamyl-beta-aminopropiononitrile. 3-Aminopropiononitrile + L-Glutamate <=> gamma-Glutamyl-beta-aminopropiononitrile + H2O (R03971, EC 2.3.2.2). Catalysed by gamma-glutamyltranspeptidase / glutathione hydrolase: ggt.
- Dhurrin => (S)-4-Hydroxymandelonitrile. Dhurrin + H2O <=> (S)-4-Hydroxymandelonitrile + beta-D-Glucose (R10035, EC 3.2.1.21). Catalysed by beta-glucosidase: BKM19_011165, BKM19_023650.
- Glycine <=> L-Serine. 5,10-Methylenetetrahydrofolate + Glycine + H2O <=> Tetrahydrofolate + L-Serine (R00945, EC 2.1.2.1). Catalysed by glycine hydroxymethyltransferase: glyA (BKM19_025180), glyA (BKM19_027360).
- Prunasin => Mandelonitrile. Prunasin + H2O <=> Mandelonitrile + D-Glucose (R02558, EC 3.2.1.21). Catalysed by beta-glucosidase: BKM19_011165, BKM19_023650.
- Amygdalin => Prunasin. Prunasin + D-Glucose <=> Amygdalin + H2O (R02985, EC 3.2.1.21). Catalysed by beta-glucosidase: BKM19_011165, BKM19_023650.
- Lotaustralin => (2R)-2-Hydroxy-2-methylbutanenitrile. Lotaustralin + H2O <=> (2R)-2-Hydroxy-2-methylbutanenitrile + beta-D-Glucose (R10039, EC 3.2.1.21). Catalysed by beta-glucosidase: BKM19_011165, BKM19_023650.
- Linamarin => Acetone cyanohydrin. Linamarin + H2O <=> Acetone cyanohydrin + beta-D-Glucose (R10040, EC 3.2.1.21). Catalysed by beta-glucosidase: BKM19_011165, BKM19_023650.
